XMP biosynthesis via de novo pathway in Maribacter ulvicola

Class: Purine metabolism. Proteins placed by automatic annotation (unreviewed entries).

Sub-pathway: XMP from IMP
Step 1 of 1: IMP dehydrogenase (EC 1.1.1.205). Genes: guaB (SAMN05421797_1011598, A0A1N6SBR0)
  IMP + NAD(+) + H2O = XMP + NADH + H(+) [RHEA:11708]
